MapMan bin: Chromatin organisation > histone chaperone activities > CAF1 histone chaperone complex
Species: Sorghum bicolor
Database: MapMan bin assignment (PLAZA 5.0)
Identifier: 12.2.1
Parent bin: Chromatin organisation > histone chaperone activities
Child terms with annotated genes: Chromatin organisation > histone chaperone activities > CAF1 histone chaperone complex > component CAF1a/FAS1 (2); Chromatin organisation > histone chaperone activities > CAF1 histone chaperone complex > component CAF1b/FAS2 (1); Chromatin organisation > histone chaperone activities > CAF1 histone chaperone complex > component CAF1c/MSI (3)

Chromatin organisation > histone chaperone activities > CAF1 histone chaperone complex > component CAF1a/FAS1 (2):
- LOC8057271 (chromatin assembly factor 1 subunit FSM)
- LOC8078671 (chromatin assembly factor 1 subunit FSM)

Chromatin organisation > histone chaperone activities > CAF1 histone chaperone complex > component CAF1b/FAS2 (1):
LOC8064357

Chromatin organisation > histone chaperone activities > CAF1 histone chaperone complex > component CAF1c/MSI (3):
LOC8067288, LOC8069776, LOC8062219
